L-ornithine biosynthesis I

Organism: Hordeum vulgare subsp. vulgare
Source: BarleyCyc enzyme list, placed on PMN pathways by enzyme name (computationally predicted pathway/genome database)

Reaction steps:
1. acetyl-CoA + L-glutamate => N-acetyl-L-glutamate + coenzyme A + H+ (EC 2.3.1.1; N-ACETYLTRANSFER-RXN)
   enzyme: N-acetylglutamate synthase, encoded by HORVU.MOREX.r3.2HG0130450, HORVU.MOREX.r3.5HG0518130, HORVU.MOREX.r3.7HG0678210, HORVU.MOREX.r3.4HG0387070
2. N-acetyl-L-glutamate + ATP => N-acetylglutamyl-phosphate + ADP (EC 2.7.2.8; ACETYLGLUTKIN-RXN)
   enzyme: acetylglutamate kinase, encoded by HORVU.MOREX.r3.6HG0600870, HORVU.MOREX.r3.2HG0189740
3. H+ + N-acetylglutamyl-phosphate + NADPH => N-acetyl-L-glutamate 5-semialdehyde + NADP+ + phosphate (EC 1.2.1.38; N-ACETYLGLUTPREDUCT-RXN)
   enzyme: N-acetylglutamylphosphate reductase, encoded by HORVU.MOREX.r3.4HG0343050
4. L-glutamate + N-acetyl-L-glutamate 5-semialdehyde <=> N-acetyl-L-ornithine + 2-oxoglutarate (EC 2.6.1.11; ACETYLORNTRANSAM-RXN)
   enzyme: N-acetylornithine aminotransferase, encoded by HORVU.MOREX.r3.1HG0016200
5. N-acetyl-L-ornithine + H2O => L-ornithine + acetate (EC 3.5.1.16; ACETYLORNDEACET-RXN)
   enzyme: acetylornithine deacetylase, encoded by HORVU.MOREX.r3.6HG0605330

Genes (9): HORVU.MOREX.r3.2HG0130450, HORVU.MOREX.r3.5HG0518130, HORVU.MOREX.r3.7HG0678210, HORVU.MOREX.r3.4HG0387070, HORVU.MOREX.r3.6HG0600870, HORVU.MOREX.r3.2HG0189740, HORVU.MOREX.r3.4HG0343050, HORVU.MOREX.r3.1HG0016200, HORVU.MOREX.r3.6HG0605330

Identifier: GLUTORN-PWY
Pathway class: L-Ornithine Biosynthesis
Part of: L-arginine biosynthesis I (via L-ornithine)
Evidence in the reference record: experimental

Summary (from the reference record of this pathway):
The non-protein amino acid ornithine is an important precursor involved in the biosynthesis of several compounds including arginine and proline, and polyamines. In plants ornithine is believed to be synthesized from glutamate via acetylated intermediates [PMID 16122935]. Two alternative routes have been proposed, the liner pathway (depicted here), and the cyclic pathway (arginine biosynthesis II (acetyl cycle)). In the linear pathway, acetylornithine deacetylase (NAOD) is required for releasing ornithine from acetylornithine in the last step. NAOD activity has not been reported in plants however putative acetylornithine deacetlyase coding genes exist in plants [PMID 16122935].
